Organism: Desulfomicrobium norvegicum. Proteins placed by automatic annotation (unreviewed entries).

Other members. Genes: SAMN05421830_11256 (A0A8G2C4Y1), SAMN05421830_11254 (A0A8G2C5P1)

Pathway: Fe-Mo cofactor biosynthesis (cofactor biosynthesis) in Desulfomicrobium norvegicum.
